Organism: Asparagus officinalis
Source: MapMan bin assignment (PLAZA 5.0)

Subgroup 1 (2):
evm.TU.AsparagusV1_10.995.V1.1, evm.TU.AsparagusV1_04.2995.V1.1

Subgroup 2 (2):
evm.TU.AsparagusV1_05.1474.V1.1 evm.TU.AsparagusV1_08.3301.V1.1

Subgroup 3 (1):
evm.TU.AsparagusV1_03.1806.V1.1

Subgroup 4 (1):
evm.TU.AsparagusV1_07.1796.V1.1

Subgroup 5 (1):
evm.TU.AsparagusV1_04.931.V1.1

Subgroup 6 (1):
evm.TU.AsparagusV1_01.1757.V1.1

Subgroup 7 (2):
evm.TU.AsparagusV1_04.2001.V1.1, evm.TU.AsparagusV1_09.618.V1.1

Subgroup 8 (8):
evm.TU.AsparagusV1_02.1195.V1.1, evm.TU.AsparagusV1_02.2078.V1.1, evm.TU.AsparagusV1_02.553.V1.1, evm.TU.AsparagusV1_05.3264.V1.1, evm.TU.AsparagusV1_07.3001.V1.1, evm.TU.AsparagusV1_08.1366.V1.1, evm.TU.AsparagusV1_08.3123.V1.1, evm.TU.AsparagusV1_09.380.V1.1

MapMan bin: Protein modification > phosphorylation > CMGC protein kinase superfamily > CDK protein kinase families
Identifier: 18.4.3.1
Parent bin: Protein modification > phosphorylation > CMGC protein kinase superfamily
Child terms with annotated genes: Protein modification > phosphorylation > CMGC protein kinase superfamily > CDK protein kinase families > protein kinase (CDKA) (2); Protein modification > phosphorylation > CMGC protein kinase superfamily > CDK protein kinase families > protein kinase (CDKB) (2); Protein modification > phosphorylation > CMGC protein kinase superfamily > CDK protein kinase families > protein kinase (CDKC) (1); Protein modification > phosphorylation > CMGC protein kinase superfamily > CDK protein kinase families > protein kinase (CDKD/CDK7) (1); Protein modification > phosphorylation > CMGC protein kinase superfamily > CDK protein kinase families > protein kinase (CDKE/CDK8) (1); Protein modification > phosphorylation > CMGC protein kinase superfamily > CDK protein kinase families > protein kinase (CDKF/CDK20) (1); Protein modification > phosphorylation > CMGC protein kinase superfamily > CDK protein kinase families > protein kinase (CDKG) (2); Protein modification > phosphorylation > CMGC protein kinase superfamily > CDK protein kinase families > protein kinase (CDK9) (8)
